AMP biosynthesis via salvage pathway in Chryseobacterium lacus

Class: Purine metabolism. Proteins placed by automatic annotation (unreviewed entries).

Sub-pathway: AMP from ADP
Step 1 of 1: adenylate kinase (EC 2.7.4.3). Genes: adk (DQ356_10710, A0A368MXZ3)
  AMP + ATP = 2 ADP [RHEA:12973]

Sub-pathway: AMP from adenine
Step 1 of 1: adenine phosphoribosyltransferase (EC 2.4.2.7). Genes: apt (DQ356_04865, A0A368MZT0)
  AMP + diphosphate = 5-phospho-alpha-D-ribose 1-diphosphate + adenine [RHEA:16609]
